Purine nucleoside salvage in Streptomyces showdoensis

Class: Purine metabolism. Proteins placed by automatic annotation (unreviewed entries).

Member: purine-nucleoside phosphorylase (EC 2.4.2.1). Genes: VO63_08025 (A0A2P2GS99)
  a purine D-ribonucleoside + phosphate = a purine nucleobase + alpha-D-ribose 1-phosphate [RHEA:19805]
Member: purine-nucleoside phosphorylase (EC 2.4.2.1). Genes: VO63_15970 (A0A2P2GPN9)
  a purine 2'-deoxy-D-ribonucleoside + phosphate = a purine nucleobase + 2-deoxy-alpha-D-ribose 1-phosphate [RHEA:36431]
